L-tryptophan degradation via kynurenine pathway in Lacibacter luteus

Class: Amino-acid degradation. Proteins placed by automatic annotation (unreviewed entries).

Sub-pathway: L-kynurenine from L-tryptophan
Step 1 of 2: tryptophan 2,3-dioxygenase (EC 1.13.11.11). Genes: kynA (ESA94_00250, A0A4Q1CLB9)
  L-tryptophan + O2 = N-formyl-L-kynurenine [RHEA:24536]
